L-proline degradation into L-glutamate in Sphingomonas alpina

Class: Amino-acid degradation. Proteins placed by automatic annotation (unreviewed entries).

Sub-pathway: L-glutamate from L-proline
Step 2 of 2: L-glutamate gamma-semialdehyde dehydrogenase (EC 1.2.1.88); proline dehydrogenase (EC 1.5.5.2). Genes: putA (H3Z74_13785, A0A7H0LDW5)
  L-glutamate 5-semialdehyde + NAD(+) + H2O = L-glutamate + NADH + 2 H(+) [RHEA:30235]
  L-proline + a quinone = (S)-1-pyrroline-5-carboxylate + a quinol + H(+) [RHEA:23784]
